Organism: Pseudokineococcus lusitanus. Proteins placed by automatic annotation (unreviewed entries).

Other members. Genes: EDC03_2841 (A0A3N1GAQ3)

Pathway: adenosylcobalamin biosynthesis (cofactor biosynthesis) in Pseudokineococcus lusitanus.
